Peptidoglycan biosynthesis in Quadrisphaera setariae

Class: Cell wall biogenesis. Proteins placed by automatic annotation (unreviewed entries).

Member: D-alanine--D-alanine ligase (EC 6.3.2.4). Genes: ddl (FMM08_16030, A0A5C8ZD23)
  2 D-alanine + ATP = D-alanyl-D-alanine + ADP + phosphate + H(+) [RHEA:11224]
Member: UDP-N-acetylmuramate dehydrogenase (EC 1.3.1.98). Genes: murB (FMM08_00460, A0A5C8ZI87)
  UDP-N-acetyl-alpha-D-muramate + NADP(+) = UDP-N-acetyl-3-O-(1-carboxyvinyl)-alpha-D-glucosamine + NADPH + H(+) [RHEA:12248]
Member: glutamate racemase (EC 5.1.1.3). Genes: murI (FMM08_02850, A0A5C8ZLT0)
  L-glutamate = D-glutamate [RHEA:12813]
Member: UDP-N-acetylmuramoyl-L-alanine--D-glutamate ligase (EC 6.3.2.9). Genes: murD (FMM08_12910, A0A5C8ZFE5)
  UDP-N-acetyl-alpha-D-muramoyl-L-alanine + D-glutamate + ATP = UDP-N-acetyl-alpha-D-muramoyl-L-alanyl-D-glutamate + ADP + phosphate + H(+) [RHEA:16429]
Member: UDP-N-acetylglucosamine 1-carboxyvinyltransferase (EC 2.5.1.7). Genes: murA (FMM08_15975, A0A5C8ZDS9)
  phosphoenolpyruvate + UDP-N-acetyl-alpha-D-glucosamine = UDP-N-acetyl-3-O-(1-carboxyvinyl)-alpha-D-glucosamine + phosphate [RHEA:18681]
Member: UDP-N-acetylmuramate--L-alanine ligase (EC 6.3.2.8). Genes: murC (FMM08_12895, A0A5C8ZC89)
  UDP-N-acetyl-alpha-D-muramate + L-alanine + ATP = UDP-N-acetyl-alpha-D-muramoyl-L-alanine + ADP + phosphate + H(+) [RHEA:23372]
Member: UDP-N-acetylmuramoyl-L-alanyl-D-glutamate--2,6-diaminopimelate ligase (EC 6.3.2.13). Genes: murE (FMM08_12925, A0A5C8ZEL1)
  UDP-N-acetyl-alpha-D-muramoyl-L-alanyl-D-glutamate + meso-2,6-diaminopimelate + ATP = UDP-N-acetyl-alpha-D-muramoyl-L-alanyl-gamma-D-glutamyl-meso-2,6-diaminopimelate + ADP + phosphate + H(+) [RHEA:23676]
Member: UDP-N-acetylmuramoyl-tripeptide--D-alanyl-D-alanine ligase (EC 6.3.2.10). Genes: murF (FMM08_12920, A0A5C8ZEX5)
  D-alanyl-D-alanine + UDP-N-acetyl-alpha-D-muramoyl-L-alanyl-gamma-D-glutamyl-meso-2,6-diaminopimelate + ATP = UDP-N-acetyl-alpha-D-muramoyl-L-alanyl-gamma-D-glutamyl-meso-2,6-diaminopimeloyl-D-alanyl-D-alanine + ADP + phosphate + H(+) [RHEA:28374]
Member: phospho-N-acetylmuramoyl-pentapeptide-transferase (EC 2.7.8.13). Genes: mraY (FMM08_12915, A0A5C8ZD37)
  UDP-N-acetyl-alpha-D-muramoyl-L-alanyl-gamma-D-glutamyl-meso-2,6-diaminopimeloyl-D-alanyl-D-alanine + di-trans,octa-cis-undecaprenyl phosphate = di-trans,octa-cis-undecaprenyl diphospho-N-acetyl-alpha-D-muramoyl-L-alanyl-D-glutamyl-meso-2,6-diaminopimeloyl-D-alanyl-D-alanine + UMP [RHEA:28386]
Member: undecaprenyldiphospho-muramoylpentapeptide beta-N-acetylglucosaminyltransferase (EC 2.4.1.227). Genes: murG (FMM08_12900, A0A5C8ZFN2)
  di-trans,octa-cis-undecaprenyl diphospho-N-acetyl-alpha-D-muramoyl-L-alanyl-D-glutamyl-meso-2,6-diaminopimeloyl-D-alanyl-D-alanine + UDP-N-acetyl-alpha-D-glucosamine = di-trans,octa-cis-undecaprenyl diphospho-[N-acetyl-alpha-D-glucosaminyl-(1->4)]-N-acetyl-alpha-D-muramoyl-L-alanyl-D-glutamyl-meso-2,6-diaminopimeloyl-D-alanyl-D-alanine + UDP + H(+) [RHEA:31227]
Other members. Genes: FMM08_15220 (A0A5C8ZD70)
